Organism: Mus musculus (translated from human by orthology)

Regulation collected from pathway and interaction resources:
Ar (Androgen receptor) regulates transcription of [this gene product] [HTRIdb; PMID 20610535]
Foxp3 (Forkhead box protein P3) regulates transcription of [this gene product] [HTRIdb; PMID 20554955]

Target: Smco1
Identifier: Q8CEZ1
Protein name: Single-pass membrane and coiled-coil domain-containing protein 1